L-proline biosynthesis in Mannheimia varigena USDA-ARS-USMARC-1296

Class: Amino-acid biosynthesis. Proteins placed by automatic annotation (unreviewed entries).

Sub-pathway: L-glutamate 5-semialdehyde from L-glutamate
Step 1 of 2: glutamate 5-kinase (EC 2.7.2.11). Genes: proB (X808_7950, W0QDL8)
  L-glutamate + ATP = L-glutamyl 5-phosphate + ADP [RHEA:14877]
Step 2 of 2: glutamate-5-semialdehyde dehydrogenase (EC 1.2.1.41). Genes: proA (X808_19040, W0QBZ9)
  L-glutamate 5-semialdehyde + phosphate + NADP(+) = L-glutamyl 5-phosphate + NADPH + H(+) [RHEA:19541]

Sub-pathway: L-proline from L-glutamate 5-semialdehyde
Step 1 of 1: pyrroline-5-carboxylate reductase (EC 1.5.1.2). Genes: proC (X808_17080, W0QG80)
  L-proline + NADP(+) = (S)-1-pyrroline-5-carboxylate + NADPH + 2 H(+) [RHEA:14109]
  L-proline + NAD(+) = (S)-1-pyrroline-5-carboxylate + NADH + 2 H(+) [RHEA:14105]
